Clusters of the STRING functional association network
Organism: Mesotoga prima MesG1.Ag.4.2

Mixed, incl. S-adenosylmethionine-dependent methyltransferase activity, and K homology domain-like, alpha/beta: AFK06008.1, AFK06009.1, mtnA, AFK06013.1, AFK06017.1, rimM, trmD, AFK06020.1, AFK06022.1, rsmG, rsmI, AFK06026.1
tRNA (guanine-N1-)-methyltransferase activity, and PRC-barrel domain: AFK06017.1, rimM, trmD, AFK06020.1, AFK06022.1
Mixed, incl. Thiamine biosynthesis, and O-acyltransferase activity: AFK05999.1, AFK06000.1, thiI, AFK06002.1, AFK06003.1, AFK06004.1
Mixed, incl. Band 7 domain, and Protein carrier chaperone: AFK06509.1, AFK06510.1, AFK06511.1, AFK06513.1, rnpA, AFK06516.1, AFK06517.1, AFK06519.1, AFK06520.1, AFK06521.1
Band 7 domain, and RecF/RecN/SMC, N-terminal: AFK06516.1, AFK06517.1, AFK06519.1, AFK06520.1, AFK06521.1
Mixed, incl. Protein carrier chaperone, and Cupin 2, conserved barrel: AFK06509.1, AFK06510.1, AFK06511.1, AFK06513.1, rnpA
Mixed, incl. D-Arginine and D-ornithine metabolism, and DNA-templated DNA replication: panB, AFK06131.1, gyrA, dnaG, sigA, AFK06928.1, AFK06930.1, AFK06931.1, AFK06932.1, AFK06933.1, gyrB, AFK06935.1, AFK06936.1, ftsZ, AFK06939.1, AFK06940.1, AFK06941.1, AFK06942.1, AFK06943.1, AFK06944.1, AFK06945.1, lnt, AFK06947.1
Mixed, incl. DNA topoisomerase, type IIA-like domain superfamily, and Reproduction: gyrA, dnaG, sigA, AFK06928.1, AFK06930.1, AFK06931.1, AFK06933.1, gyrB, AFK06935.1, AFK06936.1, ftsZ
Mixed, incl. Reproduction, and Methylthiotransferase: AFK06930.1, AFK06931.1, AFK06933.1, AFK06935.1, AFK06936.1, ftsZ
Mixed, incl. D-Arginine and D-ornithine metabolism, and CoA binding domain: AFK06131.1, AFK06939.1, AFK06940.1, AFK06941.1, AFK06942.1, AFK06943.1, AFK06944.1, AFK06945.1, lnt, AFK06947.1
D-Arginine and D-ornithine metabolism, and Cysteine synthase activity: AFK06939.1, AFK06940.1, AFK06941.1, AFK06942.1, AFK06943.1
Mostly uncharacterized, incl. Regulation of response to stimulus, and Cysteine and methionine metabolism: AFK06092.1, rex, AFK06095.1, AFK06096.1, rimO, AFK06099.1, recA, recX, rny, ftsH, AFK06105.1, AFK06106.1, AFK06107.1, AFK06108.1, AFK06110.1, AFK06111.1, AFK06112.1, AFK06113.1, AFK06114.1, AFK06115.1, AFK06116.1, AFK06117.1, AFK06533.1, miaA, hfq, hflX, AFK06537.1, AFK06538.1, metK, AFK06964.1, AFK07022.1
Mostly uncharacterized, incl. Regulation of response to stimulus, and Radical SAM, alpha/beta horseshoe: AFK06092.1, rex, AFK06095.1, AFK06096.1, rimO, AFK06099.1, recA, recX, rny, ftsH, AFK06105.1, AFK06106.1, AFK06107.1, AFK06108.1, AFK06110.1, AFK06111.1, AFK06112.1, AFK06113.1, AFK06114.1, AFK06115.1, AFK06116.1, AFK07022.1
Mostly uncharacterized, incl. EFG, domain V, and Peptidoglycan muralytic activity: ftsH, AFK06105.1, AFK06106.1, AFK06107.1, AFK06108.1, AFK06110.1, AFK06111.1, AFK06112.1, AFK06113.1, AFK06114.1, AFK06115.1, AFK06116.1
Mixed, incl. Peptidoglycan muralytic activity, and Radical SAM domain-containing protein, N-terminal: AFK06105.1, AFK06106.1, AFK06107.1, AFK06108.1, AFK06110.1
Mixed, incl. NAD biosynthetic process, and Cell wall organization: AFK06112.1, AFK06113.1, AFK06114.1, AFK06115.1, AFK06116.1
Mixed, incl. Regulation of response to stimulus, and TRAM domain: AFK06092.1, rex, AFK06095.1, AFK06096.1, rimO, AFK06099.1, recA, recX, rny, AFK07022.1
Regulation of response to stimulus, and TRAM domain: AFK06096.1, rimO, AFK06099.1, recA, recX
Mixed, incl. rRNA (guanine) methyltransferase activity, and LSM domain superfamily: AFK06533.1, miaA, hfq, hflX, AFK06537.1, AFK06538.1
Pyrimidine metabolism, and Purine nucleoside monophosphate metabolic process: AFK05780.1, tmk, AFK05802.1, AFK05861.1, pyrH, AFK05945.1, upp, tdk, AFK06028.1, AFK06085.1, AFK06093.1, tilS, AFK06109.1, AFK06141.1, apt, thyX, AFK06273.1, guaA, gmk, AFK06555.1, nadD, surE, AFK06670.1, AFK06725.1, nadK, AFK06960.1, AFK07030.1, AFK07046.1, AFK07145.1, surE-2, AFK07362.1, AFK07463.1, AFK07545.1, AFK07700.1, AFK07754.1, purA, AFK07761.1, nadE, AFK07878.1, AFK08113.1, AFK08227.1
Pyrimidine metabolism, and Purine nucleoside monophosphate metabolic process: AFK05780.1, tmk, AFK05802.1, AFK05861.1, pyrH, AFK05945.1, upp, tdk, AFK06028.1, AFK06085.1, AFK06093.1, tilS, AFK06109.1, AFK06141.1, apt, thyX, AFK06273.1, guaA, gmk, AFK06555.1, surE, AFK06670.1, AFK06725.1, AFK07030.1, AFK07046.1, AFK07145.1, surE-2, AFK07362.1, AFK07700.1, AFK07754.1, purA, AFK07878.1, AFK08113.1
Pyrimidine metabolism, and Purine nucleoside monophosphate metabolic process: AFK05802.1, AFK05861.1, pyrH, AFK05945.1, upp, AFK06028.1, AFK06085.1, AFK06093.1, tilS, AFK06109.1, AFK06141.1, apt, AFK06273.1, guaA, gmk, surE, AFK06670.1, AFK06725.1, AFK07030.1, AFK07046.1, AFK07145.1, surE-2, AFK07362.1, AFK07700.1, AFK07754.1, purA, AFK07878.1, AFK08113.1
Pyrimidine metabolism: AFK05861.1, pyrH, AFK05945.1, upp, AFK06028.1, AFK06085.1, AFK06093.1, AFK06109.1, AFK06141.1, AFK06670.1, AFK06725.1, AFK07030.1, AFK07046.1, AFK07145.1, AFK07362.1, AFK07878.1, AFK08113.1
5-Nucleotidase/apyrase, and Nucleoside phosphorylase domain: AFK05861.1, AFK05945.1, AFK06028.1, AFK06085.1, AFK06109.1, AFK06725.1, AFK07030.1, AFK07046.1, AFK07362.1, AFK07878.1, AFK08113.1
Pyrimidine nucleoside metabolic process, and Nucleoside phosphorylase domain: AFK05945.1, AFK06085.1, AFK06109.1, AFK07362.1, AFK07878.1
5-Nucleotidase/apyrase: AFK05861.1, AFK06725.1, AFK07030.1, AFK07046.1, AFK08113.1
Purine nucleoside monophosphate metabolic process, and Survival protein SurE: AFK05802.1, tilS, apt, AFK06273.1, guaA, gmk, surE, surE-2, AFK07700.1, AFK07754.1, purA
Purine salvage, and GMP metabolic process: tilS, apt, AFK06273.1, guaA, gmk, AFK07700.1
Survival protein SurE, and De novo IMP biosynthetic process: AFK05802.1, surE, surE-2, AFK07754.1, purA
dTTP biosynthetic process, and Cytidine deaminase-like: AFK05780.1, tmk, tdk, thyX, AFK06555.1
NAD(+) synthetase, and NAD+ kinase activity: nadK, AFK07463.1, AFK07545.1, AFK07761.1, nadE
Chromosome partition, and tryptophan-tRNA ligase activity: AFK07546.1, AFK07547.1, AFK07548.1, AFK07549.1, AFK07550.1
Mixed, incl. Alditol metabolic process, and glycyl-tRNA aminoacylation: AFK06160.1, AFK06587.1, glyS, glyQ, AFK06591.1, AFK06592.1, nusB, AFK06597.1, AFK06599.1, AFK06602.1, AFK06605.1, AFK07049.1, AFK07689.1
glycyl-tRNA aminoacylation, and Alkaline shock protein Asp23: AFK06587.1, glyS, glyQ, AFK06592.1, nusB, AFK06597.1
Mixed, incl. Regulation of developmental process, and Amino sugar and nucleotide sugar metabolism: AFK05761.1, AFK05762.1, AFK05763.1, AFK05764.1, AFK05765.1, AFK05767.1, AFK05770.1, AFK05771.1, murI, AFK05773.1, whiA, nrdR, greA, AFK05778.1, AFK05779.1, AFK05801.1, AFK05810.1, glmS, AFK06080.1, AFK06148.1, ddl, AFK06387.1, AFK06487.1, murJ, murB, AFK06522.1, AFK06523.1, AFK06524.1, AFK06525.1, glmU, AFK06911.1, AFK07098.1, murE, AFK07168.1, mraY, murD, AFK07171.1, murG, AFK07173.1, AFK07596.1, AFK07597.1, AFK07601.1, AFK07665.1, AFK07765.1, murA, AFK08148.1, AFK08149.1, AFK08150.1, AFK08151.1
Mixed, incl. Regulation of cell shape, and SIS domain: AFK05801.1, AFK05810.1, glmS, AFK06080.1, AFK06148.1, ddl, AFK06387.1, AFK06487.1, murJ, murB, AFK06522.1, AFK06523.1, AFK06524.1, AFK06525.1, glmU, AFK06911.1, AFK07098.1, murE, AFK07168.1, mraY, murD, AFK07171.1, murG, AFK07173.1, AFK07601.1, AFK07665.1, AFK07765.1, murA, AFK08148.1, AFK08149.1, AFK08150.1, AFK08151.1
Cell shape, and D-Alanine metabolism: AFK05810.1, AFK06080.1, AFK06148.1, ddl, AFK06387.1, murJ, murB, murE, AFK07168.1, mraY, murD, AFK07171.1, murG, AFK07173.1, AFK07765.1, murA
Cell cycle: AFK06080.1, AFK06387.1, murB, murE, AFK07168.1, mraY, murD, AFK07171.1, murG, AFK07173.1, murA
Mur ligase, C-terminal, and Lipid modification: murE, AFK07168.1, mraY, murD, murG, AFK07173.1
Mixed, incl. Amino sugar metabolic process, and GlmS/FrlB, SIS domain 2: AFK05801.1, glmS, AFK06487.1, glmU, AFK06911.1, AFK07098.1, AFK07601.1, AFK07665.1, AFK08148.1, AFK08149.1, AFK08150.1, AFK08151.1
